Protoporphyrin-IX biosynthesis in Flammeovirga pectinis

Class: Porphyrin-containing compound metabolism. Proteins placed by automatic annotation (unreviewed entries).

Sub-pathway: 5-aminolevulinate from L-glutamyl-tRNA(Glu)
Step 1 of 2: glutamyl-tRNA reductase (EC 1.2.1.70). Genes: hemA (EI427_12595, A0A3S9P4D6)
  (S)-4-amino-5-oxopentanoate + tRNA(Glu) + NADP(+) = L-glutamyl-tRNA(Glu) + NADPH + H(+) [RHEA:12344]
Step 2 of 2: glutamate-1-semialdehyde 2,1-aminomutase (EC 5.4.3.8). Genes: hemL (EI427_08910, A0A3Q9FNJ8)
  (S)-4-amino-5-oxopentanoate = 5-aminolevulinate [RHEA:14265]

Sub-pathway: coproporphyrinogen-III from 5-aminolevulinate
Step 1 of 4: porphobilinogen synthase (EC 4.2.1.24). Genes: hemB (EI427_04590, A0A3S9P054)
  2 5-aminolevulinate = porphobilinogen + 2 H2O + H(+) [RHEA:24064]
Step 4 of 4: uroporphyrinogen decarboxylase (EC 4.1.1.37). Genes: hemE (EI427_08320, A0A3Q9FKK6)
  uroporphyrinogen III + 4 H(+) = coproporphyrinogen III + 4 CO2 [RHEA:19865]

Sub-pathway: protoporphyrinogen-IX from coproporphyrinogen-III (AdoMet route)
Step 1 of 1: coproporphyrinogen dehydrogenase (EC 1.3.98.3). Genes: hemN (EI427_02060, A0A3S9NYK6)
  coproporphyrinogen III + 2 S-adenosyl-L-methionine = protoporphyrinogen IX + 2 5'-deoxyadenosine + 2 L-methionine + 2 CO2 [RHEA:15425]
